QPCT
Organism: Homo sapiens
Evidence: text mining, prediction, high-throughput screens or automatic expansion of pathway diagrams; not curated as such by hand
Identifier: Q16769
Protein name: Glutaminyl-peptide cyclotransferase

Text-mined or predicted regulation:
STAT5A (Signal transducer and activator of transcription 5A) induces transcription of QPCT [ExTRI; PMID 21518963]
Transcription factors without a cited paper, each regulates transcription of QPCT: CBX2, IRF4, PROX1, SOX10 [ReMap, DoRothEA confidence D]; CEBPA, CTCF, ESR1, FOS, FOXA1, GATA2, MITF, STAT1, TFAP2C [PAZAR, DoRothEA confidence D]; TCF7 [JASPAR, ReMap, DoRothEA confidence C]